# Protein biosynthesis > ribosome biogenesis > large ribosomal subunit (LSU) > LSU processome > pre-60S ribosomal subunit nuclear assembly > PES-BOP1-WDR12 (PeBoW) complex

Organism: Sorghum bicolor
Source: MapMan bin assignment (PLAZA 5.0)

Protein biosynthesis > ribosome biogenesis > large ribosomal subunit (LSU) > LSU processome > pre-60S ribosomal subunit nuclear assembly > PES-BOP1-WDR12 (PeBoW) complex > component PES (1):
- LOC8062948 (pescadillo homolog)

Protein biosynthesis > ribosome biogenesis > large ribosomal subunit (LSU) > LSU processome > pre-60S ribosomal subunit nuclear assembly > PES-BOP1-WDR12 (PeBoW) complex > component BOP1 (1):
- LOC8086330 (ribosome biogenesis protein BOP1 homolog)

Protein biosynthesis > ribosome biogenesis > large ribosomal subunit (LSU) > LSU processome > pre-60S ribosomal subunit nuclear assembly > PES-BOP1-WDR12 (PeBoW) complex > component WDR12 (1):
- LOC8060649 (ribosome biogenesis protein WDR12 homolog)

Identifier: 17.1.2.2.1.10
Parent bin: Protein biosynthesis > ribosome biogenesis > large ribosomal subunit (LSU) > LSU processome > pre-60S ribosomal subunit nuclear assembly
Child terms with annotated genes: Protein biosynthesis > ribosome biogenesis > large ribosomal subunit (LSU) > LSU processome > pre-60S ribosomal subunit nuclear assembly > PES-BOP1-WDR12 (PeBoW) complex > component PES (1); Protein biosynthesis > ribosome biogenesis > large ribosomal subunit (LSU) > LSU processome > pre-60S ribosomal subunit nuclear assembly > PES-BOP1-WDR12 (PeBoW) complex > component BOP1 (1); Protein biosynthesis > ribosome biogenesis > large ribosomal subunit (LSU) > LSU processome > pre-60S ribosomal subunit nuclear assembly > PES-BOP1-WDR12 (PeBoW) complex > component WDR12 (1)
